Solute transport > channels > anion channel (SLAC)
Spirodela polyrhiza, MapMan bin assignment (PLAZA 5.0)

Identifier: 24.3.10
Parent bin: Solute transport > channels

Genes assigned to this bin (4):
Spipo0G0130700, Spipo17G0019300, Spipo8G0044000, Spipo8G0067700
